Organism: Quercus lobata
Source: MapMan bin assignment (PLAZA 5.0)

Genes assigned to this bin (2):
- QL03p044248
- LOC115972448 (cytochrome P450 86B1-like)

MapMan bin: Cell wall organisation > cutin and suberin > cuticular lipid formation > very-long-chain fatty acyl omega-hydroxylase (CYP86B)
Identifier: 21.9.1.3
Parent bin: Cell wall organisation > cutin and suberin > cuticular lipid formation
